A KEGG organism pathway
Organism: Companilactobacillus allii (Prokaryotes > Bacteria > Bacilli > Companilactobacillus)
The steps and any description are KEGG's general ones. This genome's genes are matched to them by orthology.
Only part of this genome's gene assignments is listed here.

## Reactions
- 5-Oxopentanoate <=> Glutarate. 5-Oxopentanoate + NAD+ + H2O <=> Glutarate + NADH + H+ (R02401, EC 1.2.1.20). Catalysed by succinate-semialdehyde dehydrogenase / glutarate-semialdehyde dehydrogenase: BTM29_02160.

This pathway is Lysine degradation - Companilactobacillus allii.
KEGG pathway lalw00310
Class: Metabolism > Amino acid metabolism
